(S)-allantoin degradation in Sphaerisporangium siamense

Class: Nitrogen metabolism. Proteins placed by automatic annotation (unreviewed entries).

Sub-pathway: (S)-ureidoglycolate from allantoate (aminidohydrolase route)
Step 1 of 1: allantoicase (EC 3.5.3.4). Genes: alc (BJ982_006413, A0A7W7DE60)
  allantoate + H2O = (S)-ureidoglycolate + urea [RHEA:11016]
